Organism: Rhizobium aethiopicum. Proteins placed by automatic annotation (unreviewed entries).

Sub-pathway: XMP from xanthine
Step 1 of 1: xanthine phosphoribosyltransferase (EC 2.4.2.22); hypoxanthine phosphoribosyltransferase (EC 2.4.2.8). Genes: gpt (GGD53_000114, A0A7W6MC52)
  XMP + diphosphate = xanthine + 5-phospho-alpha-D-ribose 1-diphosphate [RHEA:10800]
  GMP + diphosphate = guanine + 5-phospho-alpha-D-ribose 1-diphosphate [RHEA:25424]
  IMP + diphosphate = hypoxanthine + 5-phospho-alpha-D-ribose 1-diphosphate [RHEA:17973]

Pathway: XMP biosynthesis via salvage pathway (purine metabolism) in Rhizobium aethiopicum.
